Photosynthesis > photophosphorylation > photosystem II > assembly > protein-folding catalyst (FKBP20-2)
Lactuca sativa, MapMan bin assignment (PLAZA 5.0)

Identifier: 1.1.1.3.26
Parent bin: Photosynthesis > photophosphorylation > photosystem II > assembly

Genes assigned to this bin (1):
- Lsat_1_v5_gn_3_131281
